Organism: Oryza alta
Source: MapMan bin assignment (PLAZA 5.0)

Factor (2):
GWHGAZTO026042, GWHGAZTO076007

Factor (2):
GWHGAZTO068631 GWHGAZTO016889

Factor (4):
GWHGAZTO033042, GWHGAZTO040934, GWHGAZTO053529, GWHGAZTO082068

MapMan bin: Carbohydrate metabolism > starch metabolism > granule initiation
Identifier: 3.2.1
Parent bin: Carbohydrate metabolism > starch metabolism
Child terms with annotated genes: Carbohydrate metabolism > starch metabolism > granule initiation > initiation factor (PTST2) (2); Carbohydrate metabolism > starch metabolism > granule initiation > initiation factor (MRC/PII1) (2); Carbohydrate metabolism > starch metabolism > granule initiation > initiation factor (MFP1) (4)
